One subsystem of EMBL GEMs Bacillus lentus NBRC 16444, a genome-scale metabolic model of Bacillus lentus NBRC 16444: 6 reactions and 3 genes.
The model file names no subsystems; reactions are grouped by the subsystem or pathway that their identifiers have in BiGG, VMH, KEGG or MetaCyc, so a group may be only a fragment of its pathway.

1. Alpha-glucuronidase, de-branching xylan
   H2O + Xylan (4 backbone units, 1 glcur side chain) ⇌ D-Glucuronate + Xylotetraose  (cytosol)
   Genes: WP_066136412.1

2. Exo-xylosidase
   3 H2O + Xylotetraose ⇌ 4 D-Xylose  (cytosol)
   Genes: WP_066136233.1

3. Exo-xylosidase
   2 H2O + Xylotriose ⇌ 3 D-Xylose  (cytosol)
   Genes: WP_066136233.1

4. Exo-xylosidase
   H2O + Xylobiose ⇌ 2 D-Xylose  (cytosol)
   Genes: WP_066136233.1

5. Xylanase (endo-acting) (extracellular)
   H2O + Xylan (12 backbone units, 3 glcur side chain) → Xylan (4 backbone units, 1 glcur side chain) + Xylan (8 backbone units, 2 glcur side chain)  (extracellular space)
   Genes: WP_066136450.1

6. Xylanase (endo-acting) (extracellular)
   H2O + Xylan (8 backbone units, 2 glcur side chain) → 2 Xylan (4 backbone units, 1 glcur side chain)  (extracellular space)
   Genes: WP_066136450.1

Genes: WP_066136412.1, WP_066136450.1, WP_066136233.1

Subsystem: Xylan Metabolism